UDP-alpha-D-glucuronate biosynthesis in Escherichia coli S88

Class: Nucleotide-sugar biosynthesis. Proteins placed by automatic annotation (unreviewed entries).

Sub-pathway: UDP-alpha-D-glucuronate from UDP-alpha-D-glucose
Step 1 of 1: UDP-glucose 6-dehydrogenase (EC 1.1.1.22). Genes: ugd (ECS88_2127, B7MDI2)
  UDP-alpha-D-glucose + 2 NAD(+) + H2O = UDP-alpha-D-glucuronate + 2 NADH + 3 H(+) [RHEA:23596]
